Menaquinone biosynthesis in Vicugna pacos

Class: Quinol/quinone metabolism. Proteins placed by automatic annotation (unreviewed entries).

Member: 4-hydroxybenzoate polyprenyltransferase (EC 2.5.1.39). Genes: UBIAD1 (A0A6I9HUR3)
  menadiol + (2E,6E,10E)-geranylgeranyl diphosphate = menaquinol-4 + diphosphate [RHEA:74083]
  all-trans-decaprenyl diphosphate + 4-hydroxybenzoate = 4-hydroxy-3-(all-trans-decaprenyl)benzoate + diphosphate [RHEA:44564]
